Sterol biosynthesis

Organism: Oryza glumaepatula
Source: Plant Reactome R-OGU-1119370; GO: sterol biosynthetic process (GO:0016126)

Inferred computationally, by protein orthology, from the curated rice pathway; names of forms and residue numbers follow that pathway's proteins.

Part of: Secondary metabolism

Steps, following the curated links (steps without a link are placed after those that make their inputs):

Reaction 1: Sterol 14-demethylase
Inputs: NADPH + O2 + obtusifoliol + H+
Outputs: H2O + NADP+ + HCOOH + (4alpha)-methyl-(5alpha)-ergosta-8,14,24(28)-trien-3beta-ol
Location: cytosol
Enzyme or catalyst: Sterol 14-demethylase., sterol 14-demethylase activity (EC 1.14.14.154)
Where:
  HCOOH = formate
  Sterol 14-demethylase. = any of OGLUM07G18820, OGLUM05G17600, OGLUM07G12650
Followed by: step 2

Reaction 2: (4alpha)-methyl-(5alpha)-ergosta-8,14,24(28)-trien-3beta-ol+NADPH->4alpha-methylfecosterol+NADP+
Inputs: (4alpha)-methyl-(5alpha)-ergosta-8,14,24(28)-trien-3beta-ol + NADPH
Outputs: 4alpha-methylfecosterol + NADP+
Location: cytosol
Enzyme or catalyst: Delta(14)-sterol reductase, Delta14-sterol reductase activity (EC 1.3.1.70)
Where:
  Delta(14)-sterol reductase = any of OGLUM01G17060, OGLUM09G20600
Followed by: step 3

Reaction 3: 4alpha-methylfecosterol->24-methylenelophenol
Inputs: 4alpha-methylfecosterol
Outputs: 24-methylenelophenol
Location: cytosol
Enzyme or catalyst: OGLUM01G00250, cholestenol delta-isomerase activity (EC 5.3.3.5)
Where:
  24-methylenelophenol = 24-methylidenelophenol
Followed by: step 4

Reaction 4: 24-methylenesterol C-methyltransferase
Inputs: 24-methylenelophenol + AdoMet
Outputs: 24-ethylidenelophenol + AdoHcy
Location: cytosol
Enzyme or catalyst: OGLUM03G02780, 24-methylenesterol C-methyltransferase activity (EC 2.1.1.143)
Where:
  AdoMet = S-adenosyl-L-methionine zwitterion
  24-ethylidenelophenol = (Z)-24-ethylidenelophenol
  AdoHcy = S-adenosyl-L-homocysteine zwitterion

Reaction 5: Farnesyl-diphosphate farnesyltransferase
Inputs: FAPP
Outputs: PPi + PSQPP
Location: cytosol
Enzyme or catalyst: Squalene synthase, obsolete farnesyl-diphosphate farnesyltransferase activity (EC 2.5.1.21)
Where:
  FAPP = 2-trans,6-trans-farnesyl diphosphate(3-)
  PSQPP = presqualene diphosphate
  Squalene synthase = any of OGLUM07G06140, OGLUM03G37760
Followed by: step 6

Reaction 6: presqualene diphosphate+NAD(P)H->squalene+NAD(P)++diphosphate
Inputs: PSQPP + NAD(P)H
Outputs: SQNE + NAD(P)+ + PPi
Location: cytosol
Enzyme or catalyst: Squalene synthase, obsolete farnesyl-diphosphate farnesyltransferase activity (EC 2.5.1.21)
Where:
  NAD(P)H = any of NADH, NADPH
  SQNE = squalene
  NAD(P)+ = any of NAD+, NADP+

Reaction 7: Cycloartenol synthase
Inputs: SQOX
Outputs: cycloartenol
Location: cytosol
Enzyme or catalyst: OGLUM11G09340, cycloartenol synthase activity (EC 5.4.99.8)
Where:
  SQOX = (S)-2,3-epoxysqualene
Followed by: step 8

Reaction 8: S-adenosyl-L-methionine+cycloartenol->S-adenosyl-L-homocysteine+24-methylenecycloartenol
Inputs: AdoMet + cycloartenol
Outputs: AdoHcy + 24-methylenecycloartenol
Location: cytosol
Enzyme or catalyst: OGLUM07G06530, sterol 24-C-methyltransferase activity (EC 2.1.1.41)

Reaction 9: 5-dehydro episterol+NADPH->24-methylenecholesterol+NADP+
Inputs: 5-dehydro episterol + NADPH
Outputs: 24-methylenecholesterol + NADP+
Location: cytosol
Enzyme or catalyst: OGLUM02G16190, 7-dehydrocholesterol reductase activity (EC 1.3.1.21)

Participating genes (12): OGLUM01G00250, OGLUM01G17060, OGLUM02G16190, OGLUM03G02780, OGLUM03G37760, OGLUM05G17600, OGLUM07G06140, OGLUM07G06530, OGLUM07G12650, OGLUM07G18820, OGLUM09G20600, OGLUM11G09340